1-deoxy-D-xylulose 5-phosphate biosynthesis in Pedobacter africanus

Class: Metabolic intermediate biosynthesis. Proteins placed by automatic annotation (unreviewed entries).

Sub-pathway: 1-deoxy-D-xylulose 5-phosphate from D-glyceraldehyde 3-phosphate and pyruvate
Step 1 of 1: 1-deoxy-D-xylulose-5-phosphate synthase (EC 2.2.1.7). Genes: dxs (SAMN04488524_2632, A0A1W2BUJ1)
  D-glyceraldehyde 3-phosphate + pyruvate + H(+) = 1-deoxy-D-xylulose 5-phosphate + CO2 [RHEA:12605]
